Glycerophospholipid metabolism - Sinorhizobium sojae
KEGG pathway esj00564
Organism: Sinorhizobium sojae (Prokaryotes > Bacteria > Alphaproteobacteria > Sinorhizobium)
The steps and any description are KEGG's general ones. This genome's genes are matched to them by orthology.
Class: Metabolism > Lipid metabolism

[Phosphatidylcholine (PC) biosynthesis, PE => PC (module M00091, complete in this genome)]
1. Phosphatidylethanolamine => Phosphatidyl-N-methylethanolamine. S-Adenosyl-L-methionine + Phosphatidylethanolamine <=> S-Adenosyl-L-homocysteine + Phosphatidyl-N-methylethanolamine (R02056, EC 2.1.1.17). Catalysed by phosphatidylethanolamine/phosphatidyl-N-methylethanolamine N-methyltransferase: SJ05684_c36720.
2. Phosphatidyl-N-methylethanolamine => Phosphatidyl-N-dimethylethanolamine. S-Adenosyl-L-methionine + Phosphatidyl-N-methylethanolamine <=> S-Adenosyl-L-homocysteine + Phosphatidyl-N-dimethylethanolamine (R03424, EC 2.1.1.71). Catalysed by phosphatidylethanolamine/phosphatidyl-N-methylethanolamine N-methyltransferase: SJ05684_c36720.
3. Phosphatidyl-N-dimethylethanolamine => Phosphatidylcholine. S-Adenosyl-L-methionine + Phosphatidyl-N-dimethylethanolamine <=> S-Adenosyl-L-homocysteine + Phosphatidylcholine (R01320, EC 2.1.1.71). Catalysed by phosphatidylethanolamine/phosphatidyl-N-methylethanolamine N-methyltransferase: SJ05684_c36720.

[Phosphatidylethanolamine (PE) biosynthesis, PA => PS => PE (module M00093, complete in this genome)]
1. Phosphatidate => CDP-diacylglycerol. CTP + Phosphatidate <=> Diphosphate + CDP-diacylglycerol (R01799, EC 2.7.7.41). Catalysed by phosphatidate cytidylyltransferase: SJ05684_c13440, SJ05684_c01090.
2. CDP-diacylglycerol => Phosphatidylserine. CDP-diacylglycerol + L-Serine <=> CMP + Phosphatidylserine (R01800, EC 2.7.8.8). Catalysed by CDP-diacylglycerol---serine O-phosphatidyltransferase: SJ05684_c07680.
3. Phosphatidylserine => Phosphatidylethanolamine. Phosphatidylserine <=> Phosphatidylethanolamine + CO2 (R02055, EC 4.1.1.65). Catalysed by phosphatidylserine decarboxylase: SJ05684_c07670.

[Further reactions]
* 1,2-Diacyl-sn-glycerol => Phosphatidate. ATP + 1,2-Diacyl-sn-glycerol <=> ADP + Phosphatidate (R02240, EC 2.7.1.107). Catalysed by diacylglycerol kinase (ATP): SJ05684_c18250.
* sn-Glycero-3-phosphocholine => sn-Glycerol 3-phosphate + Choline. sn-Glycero-3-phosphocholine + H2O <=> Choline + sn-Glycerol 3-phosphate (R01030, EC 3.1.4.46). Catalysed by glycerophosphoryl diester phosphodiesterase: SJ05684_b56210.
* sn-Glycerol 3-phosphate <=> Glycerone phosphate. sn-Glycerol 3-phosphate + NAD+ <=> Glycerone phosphate + NADH + H+ (R00842, EC 1.1.1.94). Catalysed by glycerol-3-phosphate dehydrogenase (NAD(P)+): SJ05684_c31470.
* 1-Acyl-sn-glycerol 3-phosphate => Phosphatidate. Phosphatidate + CoA <=> 1-Acyl-sn-glycerol 3-phosphate + Acyl-CoA (R02241, EC 2.3.1.51). Catalysed by 1-acyl-sn-glycerol-3-phosphate acyltransferase: SJ05684_c26750.
* sn-Glycerol 3-phosphate <=> Glycerone phosphate. sn-Glycerol 3-phosphate + NADP+ <=> Glycerone phosphate + NADPH + H+ (R00844, EC 1.1.1.94). Catalysed by glycerol-3-phosphate dehydrogenase (NAD(P)+): SJ05684_c31470.
* sn-Glycerol 3-phosphate <=> Glycerone phosphate. sn-Glycerol 3-phosphate + FAD <=> Glycerone phosphate + FADH2 (R00848, EC 1.1.5.3). Catalysed by glycerol-3-phosphate dehydrogenase: SJ05684_c30990.
* sn-Glycerol 3-phosphate => 1-Acyl-sn-glycerol 3-phosphate. Acyl phosphate + sn-Glycerol 3-phosphate <=> 1-Acyl-sn-glycerol 3-phosphate + Orthophosphate (R12241, EC 2.3.1.275). Catalysed by acyl phosphate:glycerol-3-phosphate acyltransferase: SJ05684_c09680.
* sn-Glycero-3-phosphoethanolamine => Ethanolamine + sn-Glycerol 3-phosphate. sn-Glycero-3-phosphoethanolamine + H2O <=> Ethanolamine + sn-Glycerol 3-phosphate (R01470, EC 3.1.4.46). Catalysed by glycerophosphoryl diester phosphodiesterase: SJ05684_b56210.
* CDP-diacylglycerol => Phosphatidylglycerophosphate. CDP-diacylglycerol + sn-Glycerol 3-phosphate <=> CMP + Phosphatidylglycerophosphate (R01801, EC 2.7.8.5). Catalysed by CDP-diacylglycerol---glycerol-3-phosphate 3-phosphatidyltransferase: SJ05684_c08140.
* Phosphatidylglycerol => Cardiolipin. 2 Phosphatidylglycerol <=> Cardiolipin + Glycerol (R07390, EC 2.7.8.-). Catalysed by cardiolipin synthase A/B: SJ05684_c13670.
* Phosphatidylglycerol => Cardiolipin. Phosphatidylglycerol + Phosphatidylethanolamine <=> Cardiolipin + Ethanolamine (R11062, EC 2.7.8.-). Catalysed by cardiolipin synthase C: SJ05684_c09080.
* CDP-diacylglycerol => Phosphatidylcholine. CDP-diacylglycerol + Choline <=> CMP + Phosphatidylcholine (R05794, EC 2.7.8.24). Catalysed by phosphatidylcholine synthase: SJ05684_c14450.

[Other genes on the map]
* SJ05684_c28390: Lysophospholipase L2 [K01048; EC 3.1.1.5]

[Modules complete in this genome]
* Phosphatidylcholine (PC) biosynthesis, PE => PC (M00091)
* Phosphatidylethanolamine (PE) biosynthesis, PA => PS => PE (M00093)
